Acinetobacter baumannii TG60155
===============================

Carbohydrate-active enzymes of this genome, by CAZy family (locus or protein name [GenBank protein]).
Taxonomy ID: 470
Lineage: cellular organisms; Bacteria; Pseudomonadati; Pseudomonadota; Gammaproteobacteria; Moraxellales; Moraxellaceae; Acinetobacter; Acinetobacter calcoaceticus/baumannii complex
Glycoside Hydrolases (GH) in 19 proteins; GlycosylTransferases (GT) in 23 proteins; Carbohydrate Esterases (CE) in 4 proteins; Carbohydrate-Binding Modules (CBM) in 6 proteins

GH3 (1): EA720_008045 (NagZ) [QBH53659.1]
GH23 (6): EA720_009650 [QBH53949.1]; EA720_019565 [QBH55918.1]; EA720_014750 [QBH54842.1]; EA720_013020 [QBH54546.1]; EA720_014730 [QBH54839.1]; EA720_019460 [QBH55898.1]
GH23+CBM50+CBM50+CBM50+CBM50+CBM50+CBM50+CBM50+CBM50 (1): EA720_004770 [QBH53073.1]
GH24 (1): EA720_018465 [QBH55711.1]
GH25 (1): EA720_009605 [QBH53940.1]
GH103 (2): EA720_016320 (MltB) [QBH55128.1]; EA720_010560 [QBH54105.1]
GH108 (4): EA720_004120 (fragment) [QBH52956.1]; EA720_004895 [QBH53096.1]; EA720_017870 [QBH55409.1]; EA720_004185 [QBH52966.1]
GHnc (2): EA720_015220 (MltG) [QBH54929.1]; EA720_016315 [QBH55127.1]
GT2 (7): EA720_010235 [QBH54050.1]; EA720_014910 [QBH54872.1]; EA720_015430 [QBH54964.1]; EA720_016995 (PgaC) [QBH55245.1]; EA720_013430 [QBH54615.1]; EA720_007945 [QBH53641.1]; EA720_005735 (PgaC) [QBH53252.1]
GT4 (3): EA720_013435 [QBH54616.1]; EA720_008035 [QBH55503.1]; EA720_008355 [QBH53717.1]
GT19 (1): EA720_001705 [QBH52511.1]
GT20 (1): EA720_006640 (fragment) [QBH55481.1]
GT25 (1): EA720_013445 [QBH54618.1]
GT28 (1): EA720_011400 (MurG) [QBH54258.1]
GT30 (1): EA720_011530 [QBH54282.1]
GT51 (3): EA720_005485 (MtgA) [QBH53208.1]; EA720_012150 (PonA) [QBH54390.1]; EA720_016495 (MrcB) [QBH55160.1]
GT118 (1): EA720_010255 [QBH54054.1]
GT119 (2): EA720_016325 (RodA) [QBH55129.1]; EA720_009280 (FtsW) [QBH53879.1]
GTnc (2): EA720_010275 (PseG) [QBH54058.1]; EA720_010240 [QBH54051.1]
CE4 (2): EA720_011330 (PuuE) [QBH54245.1]; EA720_016990 (PgaB) [QBH55244.1]
CE4+GH153 (1): EA720_005740 (PgaB) [QBH53253.1]
CE11 (1): EA720_011430 [QBH54264.1]
CBM50 (5): EA720_015715 [QBH55020.1]; EA720_006555 (LysM) [QBH53402.1]; EA720_009720 [QBH53958.1]; EA720_018275 [QBH55674.1]; EA720_011260 [QBH54232.1]